Tyrosine metabolism in Streptomyces olivochromogenes DSM 40451
Subsystem of EMBL GEMs Streptomyces olivochromogenes DSM 40451, a genome-scale metabolic model of Streptomyces olivochromogenes DSM 40451. It holds 5 reactions and 7 genes.
The model file names no subsystems; reactions are grouped by the subsystem or pathway that their identifiers have in BiGG, VMH, KEGG or MetaCyc, so a group may be only a fragment of its pathway.

1. 4 Hydroxyphenylpyruvateoxygen oxidoreductase (34HPPOR), EC 1.13.11.27
   3-(4-Hydroxyphenyl)pyruvate + O2 → CO2 + Homogentisate  (cytosol)
   Genes: WP_067379793.1

2. Homogentisateoxygen 1 2 oxidoreductase  decyclizing (HGNTOR), EC 1.13.11.5
   O2 + Homogentisate → H+ + 4 Maleylacetoacetate  (cytosol)
   Genes: WP_067365084.1

3. Maleylacetoacetate isomerase (MACACI), EC 5.2.1.2
   4 Maleylacetoacetate → 4 Fumarylacetoacetate  (cytosol)

4. Fumarylacetoacetase (FUMAC), EC 3.7.1.2
   H2O + 4 Fumarylacetoacetate → Acetoacetate + Fumarate + H+  (cytosol)
   Genes: WP_067367420.1 or WP_067373294.1

5. 2-hydroxyhepta-2,4-diene-1,7-dioate isomerase (HHDDI)
   2-Hydroxyhepta-2-4-dienedioate ⇌ 2-Oxohept-3-ene-1,7-dioate  (cytosol)
   Genes: WP_067370995.1 or WP_067380697.1 or WP_067381085.1

Genes: WP_067379793.1, WP_067367420.1, WP_067373294.1, WP_067365084.1, WP_067370995.1, WP_067380697.1, WP_067381085.1